# IL2RB
Organism: Canis lupus familiaris

Ligands in cell-cell communication lists:
IL15: listed by ConnectomeDB2025; inferred from the human pair; PMID 8026467
IL2 (Interleukin-2): listed by ConnectomeDB2025; inferred from the human pair; PMID 11035066, 2487683, 3108674, 8049354
IL4 (Interleukin-4): listed by ConnectomeDB2025; inferred from the human pair; PMID 11035066
IL9: listed by ConnectomeDB2025; inferred from the human pair; PMID 11035066